Pathway: Lysine degradation - Polaribacter sejongensis
KEGG pathway pun00310
Organism: Polaribacter sejongensis (Prokaryotes > Bacteria > Bacteroidota > Polaribacter)
Projected from a reference pathway through KEGG orthologs, so not all of it need apply to this organism.
Class: Metabolism > Amino acid metabolism

Reactions
* 5-Oxopentanoate <=> Glutarate. 5-Oxopentanoate + NAD+ + H2O <=> Glutarate + NADH + H+ (R02401, EC 1.2.1.20). Catalysed by succinate-semialdehyde dehydrogenase / glutarate-semialdehyde dehydrogenase: NQP51_08095, NQP51_16920.
* Glutaryl-CoA => Crotonoyl-CoA. Glutaryl-CoA + Electron-transferring flavoprotein <=> Crotonoyl-CoA + Reduced electron-transferring flavoprotein + CO2 (R02488, EC 1.3.8.6). Catalysed by glutaryl-CoA dehydrogenase: NQP51_13190.
* Acetoacetyl-CoA => Acetyl-CoA. 2 Acetyl-CoA <=> CoA + Acetoacetyl-CoA (R00238, EC 2.3.1.9). Catalysed by acetyl-CoA C-acetyltransferase: NQP51_06715.
* L-Lysine <=> D-Lysine (R00460, EC 5.1.1.10). Catalysed by amino-acid racemase: NQP51_03045, NQP51_07950.
* L-2-Aminoadipate 6-semialdehyde <=> L-2-Aminoadipate (R13037). Catalysed by L-aminoadipate-semialdehyde dehydrogenase: NQP51_11080.
* [Dihydrolipoyllysine-residue succinyltransferase] S-glutaryldihydrolipoyllysine => Glutaryl-CoA. Glutaryl-CoA + Enzyme N6-(dihydrolipoyl)lysine <=> CoA + [Dihydrolipoyllysine-residue succinyltransferase] S-glutaryldihydrolipoyllysine (R02571, EC 2.3.1.61). Catalysed by 2-oxoglutarate dehydrogenase E2 component (dihydrolipoamide succinyltransferase): odhB (NQP51_08395), NQP51_00130.
* Enzyme N6-(dihydrolipoyl)lysine => Enzyme N6-(lipoyl)lysine. Enzyme N6-(dihydrolipoyl)lysine + NAD+ <=> Enzyme N6-(lipoyl)lysine + NADH + H+ (R07618, EC 1.8.1.4). Catalysed by dihydrolipoyl dehydrogenase: lpdA (NQP51_06490), lpdA (NQP51_10390).
* 4-Trimethylammoniobutanal => 4-Trimethylammoniobutanoate. 4-Trimethylammoniobutanal + NAD+ + H2O <=> 4-Trimethylammoniobutanoate + NADH + H+ (R03283, EC 1.2.1.3). Catalysed by aldehyde dehydrogenase (NAD+): NQP51_08405.
